DTTP biosynthesis in Mitsuokella jalaludinii

Class: Pyrimidine metabolism. Proteins placed by automatic annotation (unreviewed entries).

Member: thymidylate synthase (FAD) (EC 2.1.1.148). Genes: thyX (ERS852385_00223, A0A173WII1)
  dUMP + (6R)-5,10-methylene-5,6,7,8-tetrahydrofolate + NADPH + H(+) = dTMP + (6S)-5,6,7,8-tetrahydrofolate + NADP(+) [RHEA:29043]
